UMP biosynthesis via de novo pathway in Sulfitobacter donghicola DSW-25 = KCTC 12864 = JCM 14565

Class: Pyrimidine metabolism. Proteins placed by automatic annotation (unreviewed entries).

Sub-pathway: (S)-dihydroorotate from bicarbonate
Step 1 of 3: carbamoyl-phosphate synthase (glutamine-hydrolyzing) (EC 6.3.5.5); glutaminase (EC 3.5.1.2). Genes: carA (DSW25_07505, A0A073IIB2)
  hydrogencarbonate + L-glutamine + 2 ATP + H2O = carbamoyl phosphate + L-glutamate + 2 ADP + phosphate + 2 H(+) [RHEA:18633]
  L-glutamine + H2O = L-glutamate + NH4(+) [RHEA:15889]
Step 1 of 3: carbamoyl-phosphate synthase (glutamine-hydrolyzing) (EC 6.3.5.5); carbamoyl-phosphate synthase (ammonia) (EC 6.3.4.16). Genes: carB (DSW25_14545, A0A073IGC3)
  hydrogencarbonate + L-glutamine + 2 ATP + H2O = carbamoyl phosphate + L-glutamate + 2 ADP + phosphate + 2 H(+) [RHEA:18633]
  hydrogencarbonate + NH4(+) + 2 ATP = carbamoyl phosphate + 2 ADP + phosphate + 2 H(+) [RHEA:18029]
Step 2 of 3: aspartate carbamoyltransferase (EC 2.1.3.2). Genes: pyrB (DSW25_14025, A0A073IGW1)
  carbamoyl phosphate + L-aspartate = N-carbamoyl-L-aspartate + phosphate + H(+) [RHEA:20013]
Step 3 of 3: dihydroorotase (EC 3.5.2.3). Genes: pyrC (DSW25_10730, A0A073IIY3)
  (S)-dihydroorotate + H2O = N-carbamoyl-L-aspartate + H(+) [RHEA:24296]

Sub-pathway: orotate from (S)-dihydroorotate (quinone route)
Step 1 of 1: dihydroorotate dehydrogenase (quinone) (EC 1.3.5.2). Genes: DSW25_17560 (A0A073IRR7)
  (S)-dihydroorotate + a quinone = orotate + a quinol [RHEA:30187]

Sub-pathway: UMP from orotate
Step 1 of 2: orotate phosphoribosyltransferase (EC 2.4.2.10). Genes: pyrE (DSW25_10725, A0A073IIS5)
  orotidine 5'-phosphate + diphosphate = orotate + 5-phospho-alpha-D-ribose 1-diphosphate [RHEA:10380]
Step 2 of 2: orotidine-5'-phosphate decarboxylase (EC 4.1.1.23). Genes: pyrF (DSW25_00030, A0A073IJ42)
  orotidine 5'-phosphate + H(+) = UMP + CO2 [RHEA:11596]
